Chondroitin sulfate biosynthesis in Geotrypetes seraphini

Class: Glycan metabolism. Proteins placed by automatic annotation (unreviewed entries).

Member: protein xylosyltransferase (EC 2.4.2.26). Genes: XYLT1 (A0A6P8N548), XYLT2 (A0A6P8SFW2)
  L-seryl-[protein] + UDP-alpha-D-xylose = 3-O-(beta-D-xylosyl)-L-seryl-[protein] + UDP + H(+) [RHEA:50192]
